Organism: Pseudomonas mosselii. Proteins placed by automatic annotation (unreviewed entries).

Sub-pathway: KDO(2)-lipid A from CMP-3-deoxy-D-manno-octulosonate and lipid IV(A)
Step 3 of 4: Kdo2-lipid IVA acyltransferase (EC 2.3.1.241). Genes: lpxL (FEM01_11520, A0A5R8Z5X0)
  an alpha-Kdo-(2->4)-alpha-Kdo-(2->6)-lipid IVA + a fatty acyl-[ACP] = an alpha-Kdo-(2->4)-alpha-Kdo-(2->6)-(acyl)-lipid IVA + holo-[ACP] [RHEA:69396]

Not placed at a step:
Other members. Genes: acpP (FEM01_20505, A0A5R8YP36)

Pathway: KDO(2)-lipid A biosynthesis (glycolipid biosynthesis) in Pseudomonas mosselii.
